Regulon: LOC104805015 targets
Species: Tarenaya hassleriana
Database: PlantRegMap
Product: ethylene-responsive transcription factor ERF114-like
Method: promoter scan with the factor's binding motif, no further support

Genes with the motif in their promoter (2037):
LOC104798347, LOC104798352, LOC104798401, LOC104798428, LOC104798438, LOC104798451, LOC104798452, LOC104798459, LOC104798477, LOC104798489, LOC104798516, LOC104798526, LOC104798536, LOC104798565, LOC104798567, LOC104798582, LOC104798595, LOC104798616, LOC104798618, LOC104798636, LOC104798681, LOC104798682, LOC104798687, LOC104798690, LOC104798696,
LOC104798713, LOC104798716, LOC104798717, LOC104798740, LOC104798752, LOC104798783, LOC104798793, LOC104798799, LOC104798806, LOC104798828, LOC104798835, LOC104798836, LOC104798840, LOC104798871, LOC104798879, LOC104798891, LOC104798918, LOC104798932, LOC104798939, LOC104798940, LOC104798960, LOC104799025, LOC104799026, LOC104799049, LOC104799066,
LOC104799069, LOC104799110, LOC104799127, LOC104799134, LOC104799144, LOC104799153, LOC104799158, LOC104799172, LOC104799179, LOC104799186, LOC104799189, LOC104799193, LOC104799228, LOC104799257, LOC104799263, LOC104799267, LOC104799293, LOC104799315, LOC104799320, LOC104799327, LOC104799357, LOC104799372, LOC104799429, LOC104799432, LOC104799455,
LOC104799460, LOC104799465, LOC104799467, LOC104799498, LOC104799523, LOC104799540, LOC104799549, LOC104799574, LOC104799610, LOC104799621, LOC104799627, LOC104799647, LOC104799660, LOC104799670, LOC104799689, LOC104799707, LOC104799711, LOC104799770, LOC104799781, LOC104799785, LOC104799813, LOC104799828, LOC104799833, LOC104799834, LOC104799861,
LOC104799862, LOC104799866, LOC104799872, LOC104799879, LOC104799891, LOC104799892, LOC104799900, LOC104799941, LOC104799942, LOC104799951, LOC104799958, LOC104799973, LOC104799982, LOC104799990, LOC104800002, LOC104800003, LOC104800012, LOC104800015, LOC104800019, LOC104800026, LOC104800031, LOC104800033, LOC104800053, LOC104800058, LOC104800081,
LOC104800118, LOC104800122, LOC104800130, LOC104800133, LOC104800134, LOC104800147, LOC104800169, LOC104800187, LOC104800192, LOC104800193, LOC104800195, LOC104800261, LOC104800270, LOC104800292, LOC104800297, LOC104800303, LOC104800330, LOC104800376, LOC104800383, LOC104800388, LOC104800400, LOC104800403, LOC104800408, LOC104800415, LOC104800430,
LOC104800433, LOC104800472, LOC104800474, LOC104800505, LOC104800525, LOC104800528, LOC104800563, LOC104800579, LOC104800582, LOC104800583, LOC104800624, LOC104800625, LOC104800649, LOC104800696, LOC104800727, LOC104800752, LOC104800760, LOC104800772, LOC104800779, LOC104800808, LOC104800830, LOC104800837, LOC104800871, LOC104800893, LOC104800906,
LOC104800907, LOC104800940, LOC104800949, LOC104800957, LOC104800968, LOC104800981, LOC104800987, LOC104801027, LOC104801043, LOC104801065, LOC104801075, LOC104801078, LOC104801079, LOC104801102, LOC104801105, LOC104801118, LOC104801129, LOC104801131, LOC104801135, LOC104801143, LOC104801146, LOC104801154, LOC104801167, LOC104801172, LOC104801173,
LOC104801180, LOC104801183, LOC104801187, LOC104801231, LOC104801235, LOC104801243, LOC104801246, LOC104801247, LOC104801259, LOC104801274, LOC104801296, LOC104801373, LOC104801401, LOC104801402, LOC104801422, LOC104801429, LOC104801441, LOC104801442, LOC104801453, LOC104801456, LOC104801469, LOC104801498, LOC104801521, LOC104801522, LOC104801523,
LOC104801526, LOC104801540, LOC104801555, LOC104801562, LOC104801576, LOC104801586, LOC104801589, LOC104801611, LOC104801613, LOC104801634, LOC104801636, LOC104801638, LOC104801647, LOC104801653, LOC104801673, LOC104801674, LOC104801683, LOC104801686, LOC104801687, LOC104801696, LOC104801707, LOC104801708, LOC104801724, LOC104801726, LOC104801735,
LOC104801745, LOC104801793, LOC104801814, LOC104801823, LOC104801824, LOC104801873, LOC104801875, LOC104801888, LOC104801898, LOC104801908, LOC104801912, LOC104801929, LOC104801933, LOC104801942, LOC104801943, LOC104801952, LOC104801958, LOC104801980, LOC104801983, LOC104801984, LOC104801995, LOC104801999, LOC104802019, LOC104802068, LOC104802097,
LOC104802099, LOC104802132, LOC104802138, LOC104802145, LOC104802151, LOC104802152, LOC104802157, LOC104802174, LOC104802180, LOC104802200, LOC104802202, LOC104802209, LOC104802222, LOC104802228, LOC104802241, LOC104802244, LOC104802245, LOC104802252, LOC104802253, LOC104802266, LOC104802288, LOC104802292, LOC104802306, LOC104802342, LOC104802355,
LOC104802417, LOC104802427, LOC104802451, LOC104802456, LOC104802457, LOC104802464, LOC104802469, LOC104802478, LOC104802550, LOC104802558, LOC104802559, LOC104802567, LOC104802573, LOC104802600, LOC104802614, LOC104802615, LOC104802661, LOC104802664, LOC104802666, LOC104802669, LOC104802671, LOC104802714, LOC104802716, LOC104802734, LOC104802735,
LOC104802774, LOC104802791, LOC104802829, LOC104802830, LOC104802843, LOC104802850, LOC104802867, LOC104802901, LOC104802909, LOC104802919, LOC104802925, LOC104802952, LOC104802965, LOC104802988, LOC104802999, LOC104803013, LOC104803014, LOC104803026, LOC104803031, LOC104803067, LOC104803077, LOC104803078, LOC104803085, LOC104803093, LOC104803111,
LOC104803116, LOC104803121, LOC104803135, LOC104803157, LOC104803159, LOC104803185, LOC104803189, LOC104803191, LOC104803230, LOC104803237, LOC104803288, LOC104803299, LOC104803337, LOC104803340, LOC104803393, LOC104803406, LOC104803415, LOC104803427, LOC104803452, LOC104803465, LOC104803466, LOC104803472, LOC104803487, LOC104803501, LOC104803503,
LOC104803509, LOC104803514, LOC104803538, LOC104803546, LOC104803553, LOC104803570, LOC104803631, LOC104803693, LOC104803711, LOC104803746, LOC104803748, LOC104803779, LOC104803888, LOC104803891, LOC104803894, LOC104803896, LOC104803905, LOC104803923, LOC104803961, LOC104803963, LOC104803970, LOC104803974, LOC104803998, LOC104804044, LOC104804047,
LOC104804052, LOC104804053, LOC104804075, LOC104804077, LOC104804078, LOC104804092, LOC104804110, LOC104804115, LOC104804141, LOC104804157, LOC104804180, LOC104804193, LOC104804246, LOC104804265, LOC104804275, LOC104804305, LOC104804333, LOC104804342, LOC104804357, LOC104804435, LOC104804441, LOC104804453, LOC104804455, LOC104804476, LOC104804504,
LOC104804511, LOC104804513, LOC104804531, LOC104804556, LOC104804557, LOC104804576, LOC104804586, LOC104804621, LOC104804627, LOC104804629, LOC104804635, LOC104804636, LOC104804639, LOC104804649, LOC104804660, LOC104804711, LOC104804727, LOC104804786, LOC104804787, LOC104804807, LOC104804817, LOC104804829, LOC104804835, LOC104804859, LOC104804883,
LOC104804889, LOC104804896, LOC104804933, LOC104804935, LOC104804949, LOC104804954, LOC104804963, LOC104804986, LOC104804989, LOC104804994, LOC104804995, LOC104804997, LOC104805004, LOC104805007, LOC104805008, LOC104805035, LOC104805057, LOC104805066, LOC104805090, LOC104805097, LOC104805111, LOC104805112, LOC104805114, LOC104805126, LOC104805130,
LOC104805134, LOC104805135, LOC104805140, LOC104805142, LOC104805179, LOC104805195, LOC104805200, LOC104805203, LOC104805256, LOC104805267, LOC104805302, LOC104805324, LOC104805327, LOC104805328, LOC104805331, LOC104805372, LOC104805397, LOC104805442, LOC104805453, LOC104805532, LOC104805538, LOC104805548, LOC104805557, LOC104805563, LOC104805564,
LOC104805579, LOC104805583, LOC104805592, LOC104805597, LOC104805600, LOC104805619, LOC104805624, LOC104805653, LOC104805654, LOC104805679, LOC104805680, LOC104805693, LOC104805714, LOC104805721, LOC104805726, LOC104805728, LOC104805729, LOC104805792, LOC104805801, LOC104805806, LOC104805865, LOC104805873, LOC104805889, LOC104805903, LOC104805907,
LOC104805924, LOC104805931, LOC104805935, LOC104805943, LOC104805944, LOC104805946, LOC104805959, LOC104805972, LOC104805983, LOC104805995, LOC104806002, LOC104806011, LOC104806018, LOC104806022, LOC104806023, LOC104806031, LOC104806035, LOC104806055, LOC104806066, LOC104806073, LOC104806085, LOC104806089, LOC104806098, LOC104806129, LOC104806134,
LOC104806153, LOC104806159, LOC104806178, LOC104806201, LOC104806233, LOC104806236, LOC104806275, LOC104806276, LOC104806277, LOC104806278, LOC104806337, LOC104806344, LOC104806372, LOC104806376, LOC104806404, LOC104806407, LOC104806409, LOC104806412, LOC104806435, LOC104806452, LOC104806454, LOC104806478, LOC104806490, LOC104806491, LOC104806497,
LOC104806507, LOC104806514, LOC104806519, LOC104806521, LOC104806530, LOC104806557, LOC104806595, LOC104806598, LOC104806617, LOC104806624, LOC104806655, LOC104806657, LOC104806664, LOC104806666, LOC104806699, LOC104806710, LOC104806723, LOC104806750, LOC104806752, LOC104806757, LOC104806793, LOC104806819, LOC104806855, LOC104806864, LOC104806870,
LOC104806882, LOC104806901, LOC104806916, LOC104806934, LOC104806935, LOC104806936, LOC104806937, LOC104806938, LOC104806947, LOC104806975, LOC104806977, LOC104807002, LOC104807005, LOC104807017, LOC104807030, LOC104807036, LOC104807044, LOC104807045, LOC104807046, LOC104807088, LOC104807106, LOC104807111, LOC104807118, LOC104807125, LOC104807128,
LOC104807136, LOC104807147, LOC104807157, LOC104807169, LOC104807175, LOC104807235, LOC104807246, LOC104807249, LOC104807275, LOC104807289, LOC104807337, LOC104807352, LOC104807359, LOC104807361, LOC104807363, LOC104807382, LOC104807432, LOC104807464, LOC104807474, LOC104807479, LOC104807487, LOC104807512, LOC104807518, LOC104807538, LOC104807540,
LOC104807557, LOC104807569, LOC104807590, LOC104807591, LOC104807595, LOC104807611, LOC104807657, LOC104807660, LOC104807662, LOC104807678, LOC104807679, LOC104807722, LOC104807731, LOC104807777, LOC104807781, LOC104807801, LOC104807806, LOC104807837, LOC104807838, LOC104807843, LOC104807847, LOC104807850, LOC104807872, LOC104807895, LOC104807900,
LOC104807905, LOC104807908, LOC104807987, LOC104808005, LOC104808027, LOC104808029, LOC104808069, LOC104808074, LOC104808081, LOC104808087, LOC104808152, LOC104808196, LOC104808233, LOC104808236, LOC104808247, LOC104808272, LOC104808274, LOC104808278, LOC104808285, LOC104808309, LOC104808315, LOC104808321, LOC104808324, LOC104808333, LOC104808334,
LOC104808337, LOC104808338, LOC104808339, LOC104808340, LOC104808344, LOC104808411, LOC104808421, LOC104808422, LOC104808439, LOC104808488, LOC104808491, LOC104808498, LOC104808514, LOC104808522, LOC104808523, LOC104808567, LOC104808585, LOC104808596, LOC104808603, LOC104808607, LOC104808652, LOC104808673, LOC104808683, LOC104808686, LOC104808732,
LOC104808742, LOC104808752, LOC104808760, LOC104808763, LOC104808776, LOC104808792, LOC104808814, LOC104808827, LOC104808835, LOC104808849, LOC104808852, LOC104808854, LOC104808856, LOC104808857, LOC104808899, LOC104808911, LOC104808925, LOC104808927, LOC104808952, LOC104808974, LOC104808982, LOC104808993, LOC104808994, LOC104809028, LOC104809029,
LOC104809041, LOC104809048, LOC104809062, LOC104809077, LOC104809093, LOC104809095, LOC104809096, LOC104809117, LOC104809127, LOC104809129, LOC104809132, LOC104809175, LOC104809180, LOC104809205, LOC104809223, LOC104809229, LOC104809238, LOC104809239, LOC104809242, LOC104809254, LOC104809299, LOC104809312, LOC104809323, LOC104809335, LOC104809342,
LOC104809348, LOC104809360, LOC104809370, LOC104809392, LOC104809412, LOC104809414, LOC104809416, LOC104809417, LOC104809439, LOC104809444, LOC104809457, LOC104809482, LOC104809491, LOC104809493, LOC104809499, LOC104809541, LOC104809542, LOC104809569, LOC104809576, LOC104809612, LOC104809622, LOC104809628, LOC104809664, LOC104809691, LOC104809695,
LOC104809707, LOC104809714, LOC104809738, LOC104809757, LOC104809760, LOC104809761, LOC104809773, LOC104809783, LOC104809818, LOC104809828, LOC104809841, LOC104809846, LOC104809850, LOC104809858, LOC104809879, LOC104809922, LOC104809939, LOC104809988, LOC104809994, LOC104809996, LOC104809999, LOC104810059, LOC104810065, LOC104810156, LOC104810181,
LOC104810196, LOC104810199, LOC104810229, LOC104810238, LOC104810239, LOC104810244, LOC104810247, LOC104810272, LOC104810275, LOC104810296, LOC104810297, LOC104810298, LOC104810322, LOC104810330, LOC104810394, LOC104810397, LOC104810401, LOC104810405, LOC104810418, LOC104810420, LOC104810427, LOC104810437, LOC104810439, LOC104810481, LOC104810495,
LOC104810514, LOC104810559, LOC104810580, LOC104810581, LOC104810588, LOC104810589, LOC104810593, LOC104810606, LOC104810609, LOC104810610, LOC104810635, LOC104810643, LOC104810653, LOC104810676, LOC104810690, LOC104810692, LOC104810695, LOC104810732, LOC104810778, LOC104810820, LOC104810823, LOC104810826, LOC104810828, LOC104810829, LOC104810832,
LOC104810833, LOC104810835, LOC104810882, LOC104810895, LOC104810923, LOC104810930, LOC104810939, LOC104810951, LOC104810973, LOC104810974, LOC104810979, LOC104811004, LOC104811013, LOC104811045, LOC104811057, LOC104811058, LOC104811079, LOC104811089, LOC104811090, LOC104811098, LOC104811113, LOC104811134, LOC104811148, LOC104811155, LOC104811177,
LOC104811183, LOC104811203, LOC104811211, LOC104811222, LOC104811225, LOC104811227, LOC104811267, LOC104811278, LOC104811309, LOC104811314, LOC104811315, LOC104811369, LOC104811392, LOC104811397, LOC104811431, LOC104811449, LOC104811479, LOC104811493, LOC104811499, LOC104811502, LOC104811514, LOC104811515, LOC104811517, LOC104811521, LOC104811551,
LOC104811569, LOC104811571, LOC104811597, LOC104811623, LOC104811635, LOC104811641, LOC104811676, LOC104811677, LOC104811683, LOC104811685, LOC104811692, LOC104811714, LOC104811737, LOC104811754, LOC104811760, LOC104811780, LOC104811789, LOC104811790, LOC104811884, LOC104811887, LOC104811895, LOC104811901, LOC104811908, LOC104811920, LOC104811930,
LOC104811956, LOC104812021, LOC104812043, LOC104812070, LOC104812077, LOC104812128, LOC104812146, LOC104812169, LOC104812172, LOC104812182, LOC104812199, LOC104812241, LOC104812266, LOC104812277, LOC104812293, LOC104812342, LOC104812344, LOC104812345, LOC104812358, LOC104812383, LOC104812400, LOC104812403, LOC104812410, LOC104812444, LOC104812467,
LOC104812494, LOC104812495, LOC104812499, LOC104812517, LOC104812519, LOC104812528, LOC104812551, LOC104812562, LOC104812580, LOC104812590, LOC104812613, LOC104812617, LOC104812618, LOC104812645, LOC104812709, LOC104812710, LOC104812711, LOC104812712, LOC104812723, LOC104812726, LOC104812727, LOC104812762, LOC104812764, LOC104812790, LOC104812791,
LOC104812851, LOC104812855, LOC104812875, LOC104812881, LOC104812886, LOC104812896, LOC104812904, LOC104812931, LOC104812943, LOC104812953, LOC104812959, LOC104812964, LOC104812991, LOC104812999, LOC104813000, LOC104813014, LOC104813019, LOC104813030, LOC104813048, LOC104813054, LOC104813088, LOC104813158, LOC104813168, LOC104813186, LOC104813193,
LOC104813195, LOC104813200, LOC104813208, LOC104813216, LOC104813217, LOC104813241, LOC104813246, LOC104813262, LOC104813268, LOC104813274, LOC104813295, LOC104813296, LOC104813308, LOC104813330, LOC104813339, LOC104813340, LOC104813351, LOC104813361, LOC104813364, LOC104813389, LOC104813392, LOC104813407, LOC104813436, LOC104813457, LOC104813458,
LOC104813462, LOC104813468, LOC104813473, LOC104813488, LOC104813509, LOC104813540, LOC104813578, LOC104813609, LOC104813673, LOC104813680, LOC104813756, LOC104813778, LOC104813780, LOC104813812, LOC104813813, LOC104813814, LOC104813818, LOC104813848, LOC104813852, LOC104813864, LOC104813865, LOC104813896, LOC104813923, LOC104813928, LOC104813960,
LOC104813984, LOC104813990, LOC104813991, LOC104814006, LOC104814021, LOC104814039, LOC104814052, LOC104814065, LOC104814067, LOC104814094, LOC104814106, LOC104814113, LOC104814123, LOC104814127, LOC104814128, LOC104814134, LOC104814153, LOC104814163, LOC104814172, LOC104814183, LOC104814194, LOC104814197, LOC104814203, LOC104814206, LOC104814223,
LOC104814232, LOC104814263, LOC104814340, LOC104814350, LOC104814364, LOC104814376, LOC104814386, LOC104814390, LOC104814395, LOC104814396, LOC104814397, LOC104814399, LOC104814400, LOC104814410, LOC104814425, LOC104814462, LOC104814464, LOC104814488, LOC104814490, LOC104814497, LOC104814556, LOC104814567, LOC104814572, LOC104814573, LOC104814574,
LOC104814599, LOC104814601, LOC104814645, LOC104814651, LOC104814655, LOC104814658, LOC104814664, LOC104814678, LOC104814682, LOC104814694, LOC104814697, LOC104814709, LOC104814718, LOC104814729, LOC104814747, LOC104814797, LOC104814805, LOC104814808, LOC104814812, LOC104814817, LOC104814850, LOC104814857, LOC104814862, LOC104814864, LOC104814870,
LOC104814910, LOC104814926, LOC104814932, LOC104814951, LOC104814957, LOC104814993, LOC104814996, LOC104815015, LOC104815024, LOC104815037, LOC104815038, LOC104815089, LOC104815091, LOC104815093, LOC104815151, LOC104815152, LOC104815163, LOC104815169, LOC104815183, LOC104815186, LOC104815190, LOC104815204, LOC104815213, LOC104815226, LOC104815254,
LOC104815282, LOC104815293, LOC104815295, LOC104815314, LOC104815349, LOC104815355, LOC104815392, LOC104815409, LOC104815419, LOC104815420, LOC104815430, LOC104815446, LOC104815461, LOC104815539, LOC104815541, LOC104815543, LOC104815549, LOC104815567, LOC104815582, LOC104815632, LOC104815645, LOC104815652, LOC104815655, LOC104815663, LOC104815664,
LOC104815683, LOC104815684, LOC104815685, LOC104815753, LOC104815758, LOC104815779, LOC104815802, LOC104815816, LOC104815824, LOC104815839, LOC104815840, LOC104815848, LOC104815866, LOC104815886, LOC104815887, LOC104815890, LOC104815902, LOC104815972, LOC104815976, LOC104816011, LOC104816043, LOC104816048, LOC104816054, LOC104816064, LOC104816068,
LOC104816073, LOC104816077, LOC104816087, LOC104816093, LOC104816098, LOC104816099, LOC104816101, LOC104816105, LOC104816115, LOC104816135, LOC104816161, LOC104816183, LOC104816202, LOC104816231, LOC104816254, LOC104816271, LOC104816295, LOC104816302, LOC104816314, LOC104816319, LOC104816321, LOC104816337, LOC104816340, LOC104816350, LOC104816364,
LOC104816369, LOC104816373, LOC104816380, LOC104816394, LOC104816451, LOC104816453, LOC104816471, LOC104816501, LOC104816539, LOC104816542, LOC104816595, LOC104816596, LOC104816601, LOC104816605, LOC104816610, LOC104816616, LOC104816617, LOC104816628, LOC104816667, LOC104816676, LOC104816681, LOC104816709, LOC104816710, LOC104816740, LOC104816746,
LOC104816757, LOC104816806, LOC104816820, LOC104816822, LOC104816823, LOC104816827, LOC104816828, LOC104816829, LOC104816832, LOC104816872, LOC104816888, LOC104816889, LOC104816891, LOC104816917, LOC104816933, LOC104816965, LOC104816972, LOC104816975, LOC104816989, LOC104816993, LOC104816995, LOC104816997, LOC104816998, LOC104817033, LOC104817071,
LOC104817079, LOC104817086, LOC104817097, LOC104817102, LOC104817118, LOC104817127, LOC104817147, LOC104817166, LOC104817180, LOC104817193, LOC104817202, LOC104817205, LOC104817206, LOC104817232, LOC104817253, LOC104817259, LOC104817291, LOC104817310, LOC104817312, LOC104817336, LOC104817338, LOC104817358, LOC104817371, LOC104817376, LOC104817379,
LOC104817405, LOC104817416, LOC104817439, LOC104817441, LOC104817448, LOC104817465, LOC104817480, LOC104817481, LOC104817484, LOC104817486, LOC104817489, LOC104817491, LOC104817498, LOC104817517, LOC104817552, LOC104817555, LOC104817556, LOC104817561, LOC104817596, LOC104817597, LOC104817626, LOC104817627, LOC104817644, LOC104817664, LOC104817665,
LOC104817738, LOC104817759, LOC104817780, LOC104817801, LOC104817822, LOC104817826, LOC104817837, LOC104817859, LOC104817889, LOC104817916, LOC104817947, LOC104817950, LOC104817965, LOC104817973, LOC104818000, LOC104818031, LOC104818048, LOC104818050, LOC104818065, LOC104818068, LOC104818086, LOC104818101, LOC104818103, LOC104818105, LOC104818115,
LOC104818120, LOC104818129, LOC104818130, LOC104818186, LOC104818222, LOC104818243, LOC104818254, LOC104818255, LOC104818265, LOC104818284, LOC104818285, LOC104818311, LOC104818315, LOC104818323, LOC104818331, LOC104818342, LOC104818349, LOC104818364, LOC104818370, LOC104818389, LOC104818391, LOC104818413, LOC104818440, LOC104818469, LOC104818478,
LOC104818482, LOC104818515, LOC104818517, LOC104818521, LOC104818524, LOC104818525, LOC104818528, LOC104818529, LOC104818530, LOC104818531, LOC104818551, LOC104818570, LOC104818572, LOC104818634, LOC104818635, LOC104818643, LOC104818648, LOC104818659, LOC104818662, LOC104818689, LOC104818690, LOC104818693, LOC104818697, LOC104818698, LOC104818700,
LOC104818702, LOC104818726, LOC104818759, LOC104818760, LOC104818776, LOC104818797, LOC104818804, LOC104818820, LOC104818825, LOC104818832, LOC104818841, LOC104818848, LOC104818879, LOC104818917, LOC104818935, LOC104818950, LOC104818963, LOC104818964, LOC104819003, LOC104819024, LOC104819027, LOC104819036, LOC104819037, LOC104819059, LOC104819064,
LOC104819087, LOC104819092, LOC104819120, LOC104819151, LOC104819161, LOC104819168, LOC104819180, LOC104819181, LOC104819184, LOC104819217, LOC104819218, LOC104819237, LOC104819239, LOC104819241, LOC104819248, LOC104819249, LOC104819250, LOC104819284, LOC104819285, LOC104819308, LOC104819322, LOC104819326, LOC104819328, LOC104819337, LOC104819350,
LOC104819374, LOC104819375, LOC104819392, LOC104819409, LOC104819410, LOC104819417, LOC104819419, LOC104819422, LOC104819441, LOC104819505, LOC104819507, LOC104819511, LOC104819541, LOC104819554, LOC104819558, LOC104819573, LOC104819594, LOC104819628, LOC104819639, LOC104819641, LOC104819643, LOC104819676, LOC104819699, LOC104819724, LOC104819748,
LOC104819749, LOC104819751, LOC104819769, LOC104819795, LOC104819797, LOC104819818, LOC104819836, LOC104819867, LOC104819909, LOC104819924, LOC104819928, LOC104819945, LOC104820006, LOC104820013, LOC104820018, LOC104820024, LOC104820026, LOC104820029, LOC104820087, LOC104820090, LOC104820107, LOC104820110, LOC104820118, LOC104820153, LOC104820165,
LOC104820168, LOC104820169, LOC104820180, LOC104820195, LOC104820199, LOC104820206, LOC104820209, LOC104820211, LOC104820227, LOC104820247, LOC104820248, LOC104820265, LOC104820266, LOC104820313, LOC104820314, LOC104820317, LOC104820355, LOC104820367, LOC104820377, LOC104820387, LOC104820403, LOC104820442, LOC104820446, LOC104820450, LOC104820474,
LOC104820496, LOC104820511, LOC104820513, LOC104820518, LOC104820521, LOC104820549, LOC104820562, LOC104820568, LOC104820574, LOC104820589, LOC104820590, LOC104820599, LOC104820618, LOC104820620, LOC104820629, LOC104820637, LOC104820660, LOC104820676, LOC104820684, LOC104820695, LOC104820717, LOC104820721, LOC104820741, LOC104820749, LOC104820757,
LOC104820766, LOC104820776, LOC104820784, LOC104820789, LOC104820825, LOC104820828, LOC104820849, LOC104820853, LOC104820872, LOC104820893, LOC104820894, LOC104820924, LOC104820978, LOC104820980, LOC104820997, LOC104821013, LOC104821035, LOC104821041, LOC104821046, LOC104821051, LOC104821113, LOC104821152, LOC104821162, LOC104821172, LOC104821190,
LOC104821198, LOC104821218, LOC104821238, LOC104821246, LOC104821261, LOC104821275, LOC104821288, LOC104821301, LOC104821315, LOC104821322, LOC104821332, LOC104821345, LOC104821346, LOC104821349, LOC104821350, LOC104821378, LOC104821381, LOC104821382, LOC104821384, LOC104821388, LOC104821414, LOC104821435, LOC104821438, LOC104821496, LOC104821506,
LOC104821532, LOC104821550, LOC104821557, LOC104821567, LOC104821578, LOC104821586, LOC104821590, LOC104821598, LOC104821602, LOC104821611, LOC104821625, LOC104821662, LOC104821700, LOC104821721, LOC104821722, LOC104821723, LOC104821746, LOC104821758, LOC104821784, LOC104821790, LOC104821798, LOC104821801, LOC104821823, LOC104821870, LOC104821875,
LOC104821913, LOC104821945, LOC104821950, LOC104821955, LOC104821967, LOC104822015, LOC104822021, LOC104822033, LOC104822067, LOC104822069, LOC104822079, LOC104822098, LOC104822117, LOC104822118, LOC104822138, LOC104822152, LOC104822164, LOC104822166, LOC104822169, LOC104822186, LOC104822189, LOC104822191, LOC104822208, LOC104822219, LOC104822247,
LOC104822255, LOC104822313, LOC104822314, LOC104822364, LOC104822390, LOC104822399, LOC104822400, LOC104822401, LOC104822426, LOC104822432, LOC104822433, LOC104822438, LOC104822448, LOC104822452, LOC104822473, LOC104822497, LOC104822501, LOC104822515, LOC104822519, LOC104822522, LOC104822536, LOC104822539, LOC104822557, LOC104822564, LOC104822565,
LOC104822594, LOC104822616, LOC104822636, LOC104822637, LOC104822645, LOC104822652, LOC104822653, LOC104822657, LOC104822660, LOC104822670, LOC104822674, LOC104822676, LOC104822680, LOC104822691, LOC104822710, LOC104822757, LOC104822764, LOC104822776, LOC104822787, LOC104822804, LOC104822805, LOC104822816, LOC104822824, LOC104822826, LOC104822836,
LOC104822853, LOC104822863, LOC104822864, LOC104822869, LOC104822873, LOC104822884, LOC104822897, LOC104822900, LOC104822905, LOC104822906, LOC104822927, LOC104822928, LOC104822942, LOC104822944, LOC104822983, LOC104823022, LOC104823025, LOC104823028, LOC104823056, LOC104823069, LOC104823088, LOC104823110, LOC104823111, LOC104823118, LOC104823123,
LOC104823157, LOC104823221, LOC104823226, LOC104823236, LOC104823245, LOC104823276, LOC104823292, LOC104823294, LOC104823296, LOC104823302, LOC104823307, LOC104823308, LOC104823320, LOC104823336, LOC104823340, LOC104823351, LOC104823354, LOC104823366, LOC104823423, LOC104823425, LOC104823435, LOC104823443, LOC104823472, LOC104823473, LOC104823498,
LOC104823508, LOC104823526, LOC104823542, LOC104823572, LOC104823578, LOC104823582, LOC104823602, LOC104823610, LOC104823622, LOC104823651, LOC104823654, LOC104823675, LOC104823696, LOC104823736, LOC104823737, LOC104823772, LOC104823799, LOC104823808, LOC104823822, LOC104823941, LOC104823998, LOC104824005, LOC104824062, LOC104824078, LOC104824094,
LOC104824122, LOC104824163, LOC104824164, LOC104824165, LOC104824174, LOC104824180, LOC104824191, LOC104824199, LOC104824200, LOC104824227, LOC104824285, LOC104824299, LOC104824304, LOC104824377, LOC104824387, LOC104824411, LOC104824426, LOC104824428, LOC104824449, LOC104824456, LOC104824460, LOC104824471, LOC104824485, LOC104824502, LOC104824520,
LOC104824532, LOC104824533, LOC104824554, LOC104824560, LOC104824572, LOC104824574, LOC104824575, LOC104824582, LOC104824586, LOC104824620, LOC104824641, LOC104824648, LOC104824662, LOC104824663, LOC104824701, LOC104824748, LOC104824777, LOC104824779, LOC104824784, LOC104824808, LOC104824813, LOC104824822, LOC104824839, LOC104824861, LOC104824882,
LOC104824893, LOC104824968, LOC104824971, LOC104825003, LOC104825010, LOC104825027, LOC104825030, LOC104825080, LOC104825081, LOC104825096, LOC104825098, LOC104825200, LOC104825236, LOC104825297, LOC104825321, LOC104825333, LOC104825338, LOC104825342, LOC104825345, LOC104825348, LOC104825367, LOC104825380, LOC104825390, LOC104825419, LOC104825508,
LOC104825538, LOC104825567, LOC104825648, LOC104825656, LOC104825685, LOC104825740, LOC104825745, LOC104825747, LOC104825759, LOC104825785, LOC104825820, LOC104825844, LOC104825868, LOC104825873, LOC104825877, LOC104825889, LOC104825894, LOC104825896, LOC104825913, LOC104825918, LOC104825919, LOC104825957, LOC104825964, LOC104826035, LOC104826069,
LOC104826090, LOC104826119, LOC104826129, LOC104826137, LOC104826138, LOC104826162, LOC104826164, LOC104826170, LOC104826175, LOC104826209, LOC104826225, LOC104826244, LOC104826245, LOC104826285, LOC104826295, LOC104826304, LOC104826328, LOC104826342, LOC104826343, LOC104826351, LOC104826359, LOC104826365, LOC104826404, LOC104826435, LOC104826443,
LOC104826454, LOC104826457, LOC104826470, LOC104826477, LOC104826498, LOC104826502, LOC104826504, LOC104826511, LOC104826516, LOC104826518, LOC104826560, LOC104826570, LOC104826574, LOC104826610, LOC104826621, LOC104826646, LOC104826648, LOC104826663, LOC104826671, LOC104826697, LOC104826718, LOC104826748, LOC104826753, LOC104826774, LOC104826779,
LOC104826794, LOC104826837, LOC104826851, LOC104826853, LOC104826865, LOC104826871, LOC104826889, LOC104826911, LOC104826938, LOC104826945, LOC104826946, LOC104826951, LOC104826959, LOC104826961, LOC104826984, LOC104826994, LOC104826997, LOC104827001, LOC104827002, LOC104827015, LOC104827037, LOC104827041, LOC104827045, LOC104827054, LOC104827055,
LOC104827067, LOC104827071, LOC104827073, LOC104827083, LOC104827094, LOC104827106, LOC104827108, LOC104827142, LOC104827161, LOC104827174, LOC104827193, LOC104827203, LOC104827204, LOC104827234, LOC104827243, LOC104827251, LOC104827310, LOC104827339, LOC104827342, LOC104827384, LOC104827402, LOC104827407, LOC104827422, LOC104827441, LOC104827453,
LOC104827474, LOC104827477, LOC104827484, LOC104827485, LOC104827506, LOC104827512, LOC104827541, LOC104827571, LOC104827573, LOC104827575, LOC104827599, LOC104827603, LOC104827625, LOC104827629, LOC104827645, LOC104827665, LOC104827667, LOC104827676, LOC104827697, LOC104827698, LOC104827705, LOC104827710, LOC104827750, LOC104827762, TRNAA-CGC,
TRNAA-UGC, TRNAE-UUC, TRNAG-GCC, TRNAG-UCC, TRNAL-CAG, TRNAP-CGG, TRNAQ-CUG, TRNAQ-UUG, TRNAR-UCU, TRNAS-GCU, TRNAT-AGU, TRNAV-CAC
